DTMP biosynthesis via salvage pathway in Tropicimonas sediminicola

Class: Pyrimidine metabolism. Proteins placed by automatic annotation (unreviewed entries).

Sub-pathway: dTMP from thymine
Step 1 of 2: thymidine phosphorylase (EC 2.4.2.4); pyrimidine-nucleoside phosphorylase (EC 2.4.2.2). Genes: deoA (SAMN05421757_11424, A0A239M7L9)
  thymidine + phosphate = 2-deoxy-alpha-D-ribose 1-phosphate + thymine [RHEA:16037]
